2736605.3 (emmamglass/ProbioticsAndWomensHealth): Reactions with no subsystem
Organism: Microbacterium tenebrionis
102 reactions and 119 genes.
Gene identifiers with a prefix, such as noh:G5V57_16060, appear to be sequence matches in KEGG and can belong to other species.

- Aldoxime <=> R-CN + H2O in the cytosol. Acetaldehyde oxime hydro-lyase (EC 4.99.1.5), encoded by noh:G5V57_16060.
- 4 Cytochrome c2+ + O2 + 4 H+ <=> 4 Cytochrome c3+ + 2 H2O in the cytosol. Cytochrome C Oxidase (EC 1.7.2.1, 1.9.3.1), encoded by mim:AKG07_06040 or mip:AXH82_16690 or mip:AXH82_16650 or cqf:GBG65_17490.
- 3 O2 + 12 H+ + 4 Cytochrome c2+ <=> 6 H2O + 4 Cytochrome c3+ in the cytosol. Ferrocytochrome C Oxygen Oxidoreductase, no gene assigned.
- Cyanoglycoside + H2O <=> Cyanohydrin + D-Glucose in the cytosol. Cyanoglycoside glucohydrolase (EC 3.2.1.21), encoded by now:GBF35_11770 or mfol:DXT68_14260 or noa:BKM31_32915 or lxy:O159_27230 or mix:AB663_001200.
- D-Glucose + Galactose => LACT + H2O in the cytosol. B-Galactosidase (EC 3.2.1.108, 3.2.1.23), encoded by ttj:TTHB032.
- Dihydrolipoamide + NAD <=> Lipoamide + NADH + H+ in the cytosol. Dihydrolipoamide Dehydrogenase (EC 1.8.1.4), encoded by aqd:D1816_25410 or moy:CVS54_01462 or nbr:O3I_019205 or micr:BMW26_09080.
- Pyruvate + H+ + Lipoamide => CO2 + S-Acetyldihydrolipoamide in the cytosol. PYRUVATEDECARB-RXN (EC 1.2.4.1), encoded by mim:AKG07_12070 or moy:CVS54_01938 or msed:E3O41_06940 or mip:AXH82_14575 or moy:CVS54_03591.
- H+ + 3-Methyl-2-oxobutanoate + Lipoamide => S-(2-Methylpropionyl)-dihydrolipoamide + CO2 in the cytosol. 3-Methyl-2-Oxobutanoate:Lipoamide Oxidoreductase(Decarboxylating And Acceptor-2-Methylpropanoylating) (EC 1.2.4.4), encoded by rhr:CKA34_16450.
- 2-Oxo-3-methylvalerate + H+ + Lipoamide <=> S-(2-Methylbutanoyl)-dihydrolipoamide + CO2 in the cytosol. 2-oxoisovalerate dehydrogenase, putative / 3-methyl-2-oxobutanoate dehydrogenase, putative / branched-chain alpha-keto acid dehydrogenase E1 alpha subunit, putative (EC 1.2.4.4), encoded by rhr:CKA34_16450.
- NAD + 4-(Phosphonooxy)-threonine => NADH + CO2 + 3-Amino-2-oxopropyl phosphate in the cytosol. 4-(phosphonooxy)threonine:NAD oxidoreductase (EC 1.1.1.262), encoded by rhj:HZY79_12550.
- O2 + L-Malate => H2O2 + Oxaloacetate in the cytosol. Malate Oxidase (EC 1.1.3.3), encoded by mip:AXH82_02370.
- Citrate <=> Acetate + Oxaloacetate in the cytosol. Citrate Oxaloacetate-Lyase (Forming Acetate From The Pro-S Carboxymethyl Group Of Citrate) (EC 4.1.3.6), encoded by mip:AXH82_14615.
- H2S2O3 + O-Acetyl-L-serine + trdrd <=> Acetate + H+ + Sulfite + L-Cysteine + trdox in the cytosol. O3-Acetyl-L-serine acetate-lyase (adding hydrogen sulfide) (EC 2.5.1.47, 2.5.1.49), encoded by cms:CMS2340 or pfla:Pflav_073950 or moy:CVS54_01532 or mip:AXH82_12815 or moy:CVS54_02240 or mip:AXH82_04550.
- 3 H2O + NADP + H2S <=> NADPH + 5 H+ + Sulfite in the cytosol. Hydrogen Sulfide Nadp Oxidoreductase, no gene assigned.
- L-Cysteine + O-Succinyl-L-homoserine => Cystathionine + Succinate + H+ in the cytosol. O-Succinylhomoserine (Thiol)-Lyase (EC 2.5.1.48), encoded by mip:AXH82_02510.
- 3 Fumarate + ProtoporphyrinogenIX <=> 3 Succinate + Protoporphyrin in the cytosol. protoporphyrinogen oxidase (anaerobic) (EC 1.3.3.4), no gene assigned.
- 0.5 L-Alanine + 0.25 L-Arginine + 0.5 L-Asparagine + 0.5 L-Aspartate + 0.05 L-Cysteine + 0.25 L-Glutamine + 0.5 L-Glutamate + 0.5 Glycine + 0.05 L-Histidine + 0.5 L-Isoleucine + 0.5 L-Leucine + 0.5 L-Lysine + 0.25 L-Methionine + 0.5 L-Phenylalanine + 0.25 L-Proline + 0.5 L-Serine + 0.5 L-Threonine + 0.05 L-Tryptophan + 0.25 L-Tyrosine + 0.5 L-Valine + H2O + 20 ATP => Protein biosynthesis + 20 ADP + 20 Phosphate in the cytosol. Protein biosynthesis, no gene assigned.
- 0.4 Protein biosynthesis + 0.15 RNA transcription + 0.05 DNA replication + 0.05 Lipid + 0.2 Cell Wall polymer + 0.2 Cofactor Pool + 20 H2O + 20 ATP => Biomass + 20 ADP + 20 Phosphate in the cytosol. Biomass Reaction, no gene assigned.
- 2-Hydroxyethyl-ThPP + Pyruvate <=> TPP + (2S)-2-hydroxy-2-methyl-3-oxobutanoate in the cytosol. (S)-2-Acetolactate pyruvate-lyase (carboxylating) (EC 2.2.1.6), encoded by mip:AXH82_11210 or mfol:DXT68_07245 or mip:AXH82_13795.
- 2-Oxobutyrate + 2-Hydroxyethyl-ThPP <=> 2-Aceto-2-hydroxybutanoate + TPP in the cytosol. (S)-2-Aceto-2-hydroxybutanoate pyruvate-lyase (carboxylating) (EC 2.2.1.6), encoded by mip:AXH82_11210 or mfol:DXT68_07245 or mip:AXH82_13795.
- Pyruvate + 2-Hydroxyethyl-ThPP <=> TPP + ALCTT in the cytosol. 2-Acetolactate pyruvate-lyase (carboxylating) (EC 2.2.1.6), encoded by mip:AXH82_11210 or mfol:DXT68_07245 or mip:AXH82_13795.
- Adenosine 3-5-bisphosphate + H2O => Phosphate + AMP in the cytosol. 3'(2'),5'-BISPHOSPHATE-NUCLEOTIDASE-RXN (EC 3.1.3.7), encoded by kst:KSMBR1_2007 or moy:CVS54_02442 or dal:Dalk_2742.
- 14 Farnesylfarnesylgeraniol + 37 1-4-Dihydroxy-2-naphthoate <=> 27 CO2 + 14 PPi + 135 H+ + 47 2dmmq7 in the cytosol. R05617_c, encoded by mip:AXH82_03170.
- 2 GTP <=> cdiGMP + 2 PPi + 2 H+ in the cytosol. Pled (EC 2.7.7.65), encoded by ark:D6B99_09295 or pcay:FRD00_28285 or din:Selin_2550 or ccx:COCOR_02309 or brn:D1F64_13535 or rcp:RCAP_rcc02634 or scl:sce1764 or des:DSOUD_1479 or wsu:WS0344 or slac:SKTS_23530 or rgr:FZ934_05065 or cbot:ATE48_17810 or mbu:Mbur_1899 or kst:KSMBR1_1896.
- N-Acetyl-beta-D-glucosamine + ATP <=> 2-acetamido-2-deoxy-1-O-phosphonato-alpha-D-glucopyranose + ADP + H+ in the cytosol. ATP:N-acetyl-D-glucosamine 1-phosphotransferase (EC 2.7.1.162), encoded by mbas:ALGA_0544.
- ATP + H2CO3 + Holo-[carboxylase] <=> Carboxybiotin-carboxyl-carrier protein + ADP + Phosphate + H+ in the cytosol. biotin carboxylase (EC 6.3.4.14), encoded by moy:CVS54_00513 or mip:AXH82_08645 or mix:AB663_002468 or mfol:DXT68_11375.
- N-Acetylmuramoyl-Ala + H2O <=> N-Acetyl-D-muramoate + L-Alanine in the cytosol. N-Acetylmuramoyl-Ala amidohydrolase (EC 3.5.1.28), encoded by cbol:CGC65_22710 or tpz:Tph_c18470.
- GDP-mannose + D-GlcA-beta-(1->2)-D-Man-alpha-(1->3)-D-Glc-beta-(1->4)-D-Glc-alpha-1-diphospho-ditrans,octacis-undecaprenol <=> D-Man-beta-(1,4)- GlcA-beta-(1,2)-D-Man-alpha-(1,3)-D-Glc-beta-(1,4)-Glc-alpha-1-diphosphoundecaprenol + GDP in the cytosol. GDP-mannose:GlcA-beta-(1->2)-D-Man-alpha-(1->3)-D-Glc-beta-(1->4)-D-Glc-alpha-1-diphospho-ditrans,octacis-undecaprenol 4-beta-mannosyltransferase (EC 2.4.1.251), encoded by mip:AXH82_12460 or aef:GEV26_02180 or msed:E3O41_09820.
- Adenylylselenate + ATP <=> 3'-Phosphoadenylylselenate + ADP + H+ in the cytosol. ATP:adenylylsulfate 3'-phosphotransferase (EC 2.7.1.25), encoded by bbt:BBta_6984 or bgz:XH91_06245 or rpd:RPD_1153 or cad:Curi_c25190.
- dTDPglucose <=> dTDP-galactose in the cytosol. dTDPglucose 4-epimerase (EC 5.1.3.2), encoded by mfol:DXT68_14595 or cai:Caci_0994 or llu:AKJ09_00381 or cet:B8281_07060.
- UDP-L-arabinofuranose <=> UDP-L-arabinose in the cytosol. Os03g0599800 protein (EC 5.4.99.30), encoded by mim:AKG07_01450 or bfz:BAU07_07475.
- D-Glucuronyl-N-acetyl-1,3-beta-D-galactosaminylproteoglycan + UDP-N-acetyl-D-galactosamine <=> N-Acetyl-beta-D-galactosaminyl-1,4-beta-D-glucuronyl-N-acetyl-1,3- beta-D-galactosaminylproteoglycan + UDP in the cytosol. Udp-N-Acetyl-D-Galactosamine:D-Glucuronyl-N-Acetyl-1,3-Beta-D-Galactosaminylproteoglycan Beta-1,4-N-Acetylgalactosaminyltransferase (EC 2.4.1.175), encoded by aym:YM304_30210 or this:HZT40_01845.
- (R)-3-Hydroxyacyl-CoA <=> trans-2-Enoyl-CoA + H2O in the cytosol. (3R)-3-hydroxyacyl-CoA hydro-lyase (EC 4.2.1.119), encoded by htu:Htur_2338 or pcay:FRD00_09620.
- Methanol + H2O2 => Formaldehyde + 2 H2O in the cytosol. Methanol Hydrogen Peroxide Oxidoreductase (EC 1.11.1.21, 1.11.1.6, 1.11.1.7), encoded by sge:DWG14_01693 or hda:BB347_06100 or mfol:DXT68_16380 or rsa:RSal33209_0845.
- Vitamin K + NADH + H+ <=> Reduced Vitamin K + NAD in the cytosol. NADH:(quinone-acceptor) oxidoreductase (EC 1.6.5.2), encoded by psty:BFS30_15955 or cek:D0B88_00130.
- Monocarboxylic acid amide + H2O <=> NH3 + Carboxylic acid in the cytosol. Monocarboxylic acid amide amidohydrolase (EC 3.5.1.4), encoded by mts:MTES_0424 or rtr:RTCIAT899_PC01260 or lagg:B0E33_10030.
- 2-Glyceride + H2O <=> Carboxylic acid + H+ + Glycerol in the cytosol. 2-Acylglycerol Acylhydrolase (EC 3.1.1.23), encoded by rva:Rvan_0137.
- 2 Phosphatidylglycerol dioctadecanoyl <=> Glycerol + cardiolipin tetraoctadecanoyl in the cytosol. cardiolipin synthase (periplasmic, n-C18:0), no gene assigned.
- cardiolipin tetraoctadecanoyl + H2O <=> 1,2-dioctadecanoyl-sn-glycerol 3-phosphate + Phosphatidylglycerol dioctadecanoyl in the cytosol. cardiolipin hydrolase (periplasm, n-C18:0), no gene assigned.
- H+ + strcoa + 1-octadecanoyl-sn-glycerol 3-phosphate <=> CoA + 1,2-dioctadecanoyl-sn-glycerol 3-phosphate in the cytosol. stearoyl-1-acylglycerol-3-phosphate O-acyltransferase (EC 2.3.1.51), no gene assigned.
- 0.005 Phosphatidylglycerophosphate dihexadecanoyl + 0.005 Diglucosyl-1,2 dipalmitoylglycerol + 0.005 Diglucosyl-1,2 dimyristoylglycerol + 0.005 Monoglucosyl-1,2 dipalmitoylglycerol + 0.005 Phosphatidylglycerophosphate ditetradecanoyl + 0.005 Phosphatidylglycerol dioctadecanoyl + 0.005 Monoglucosyl-1,2 dimyristoylglycerol => Lipid in the cytosol. Lipid composition, no gene assigned.
- 1,3-Bisphospho-D-glycerate + H2O => 3-Phosphoglycerate + Phosphate + H+ in the cytosol. Acylphosphatase (EC 3.6.1.7), encoded by mlv:CVS47_02439.
- NADP + 6-O-phosphonato-alpha-D-glucopyranose <=> NADPH + H+ + 6-phospho-D-glucono-1-5-lactone in the cytosol. Glucose 6-Phosphate Dehydrogenase (G6P-A) (EC 1.1.1.49), encoded by mfol:DXT68_12865 or mip:AXH82_15840.
- 2-Dehydro-D-galactonate + NADP <=> 2,5-diketo-D-gluconate + NADPH + H+ in the cytosol. 2-dehydro-L-idonate:NADP+ 5-oxidoreductase (EC 1.1.1.274), encoded by glu:F0M17_17240 or huw:FPZ11_00375 or mim:AKG07_07290 or apn:Asphe3_40670.
- ATP + D-Fructose <=> ADP + H+ + D-fructose-6-phosphate in the cytosol. Fructokinase (EC 2.7.1.1, 2.7.1.4), encoded by mfol:DXT68_03995 or agy:ATC03_04620.
- H+ + 5 PRPP + 3 Quinolinate => 13 CO + 6 PPi + 3 Nicotinate ribonucleotide in the cytosol. Nicotinate Nucleotide Pyrophosphate Phosphoribosyltransferase Carboxylating, encoded by mfol:DXT68_05575.
- L-methylmalonyl-CoA + H2O => Methylmalonate + CoA + H+ in the cytosol. rxn02425, encoded by mgg:MPLG2_0111.
- (2Z,6Z,10Z,14Z,18Z,22Z,26Z,30Z,34E,38E)-3,7,11,15,19,23,27,31,35,39,43-undecamethyltetratetraconta-2,6,10,14,18,22,26,30,34,38,42-undecaen-1-yl phosphate + UDP-glucose <=> alpha-D-Glucopyranosyl-diphospho-ditrans,octacis-undecaprenol + UMP in the cytosol. UDP-glucose:ditrans,octacis-undecaprenyl-phosphate glucose phosphotransferase (EC 2.7.8.31), encoded by hni:W911_04430.
- Citrate <=> Isocitrate in the cytosol. Aconitate Hydratase, Glyoxysome (EC 4.2.1.3), encoded by mip:AXH82_15365.
- H2O + 2 NAD + L-Histidinol <=> 2 NADH + 3 H+ + L-Histidine in the cytosol. Histidinol dehydrogenase (EC 1.1.1.23), encoded by moy:CVS54_01505.
- 3-Oxo-2-methylpropanoate + NAD + CoA <=> NADH + CO2 + Propionyl-CoA in the cytosol. 2-Methyl-3-oxopropanoate:NAD+ oxidoreductase (CoA-propanoylating) (EC 1.2.1.27), encoded by moy:CVS54_03308.
- tRNA with a 3' cytidine + CTP <=> tRNA with a 3' CC + PPi + H+ in the cytosol. CTP:tRNA cytidylyltransferase (EC 2.7.7.72), encoded by chu:CHU_2535.
- tRNA with a 3' CC + ATP <=> tRNA with a 3' CCA end + PPi + H+ in the cytosol. ATP:tRNA adenylyltransferase (EC 2.7.7.72), encoded by chu:CHU_2535.
- 5beta-Cholestane-3alpha,7alpha,26-triol + NAD <=> 3alpha,7alpha-Dihydroxy-5beta-cholestan-26-al + NADH + H+ in the cytosol. rxn03282 (EC 1.1.1.1), encoded by wei:EQG49_11970 or paus:NCTC13651_01146 or reh:H16_B1699.
- H2O + NAD + 3alpha,7alpha-Dihydroxy-5beta-cholestan-26-al <=> 3alpha,7alpha-Dihydroxy-5beta-cholestanate + NADH + 2 H+ in the cytosol. 3alpha,7alpha-Dihydroxy-5beta-cholestan-26-al:NAD+ oxidoreductase (EC 1.2.1.3), encoded by artp:E5206_02555.
- Gallate + O2 => 4-Carboxy-2-hydroxyhexa-2,4-dienedioate + 2 H+ in the cytosol. Gallate:oxygen 4,5-oxidoreductase (decyclizing) (EC 1.13.11.8), encoded by artp:E5206_14135.
- H2O + ATP + Selenomethionine <=> Se-Adenosylselenomethionine + Phosphate + PPi + H+ in the cytosol. Atp:L-Selenomethione S-Adenosyltransferase (EC 2.5.1.6), encoded by mim:AKG07_03995.
- H2O + NAD + UDP-glucose => NADH + 4 H+ + UDPglucuronate in the cytosol. Udp Glucose Nad 6 Oxidoreductase, encoded by tdf:H9L22_12400 or mhos:CXR34_14970.
- N-Acetyl-beta-D-galactosaminyl-(1->4)-beta-D- glucuronosylproteoglycan + UDPglucuronate <=> beta-D-Glucuronosyl-(1->3)-N-acetyl-beta-D-galactosaminyl-(1->4)- beta-D-glucuronosylproteoglycan + UDP in the cytosol. Alpha-D-Glucuronate:N-Acetyl-Beta-D-Galactosaminyl-(1->4)-Beta-D-Glucuronosyl-Proteoglycan 3-Beta-Glucuronosyltransferase (EC 2.4.1.226), encoded by aym:YM304_30210 or this:HZT40_01845.
- L-Serine + Selenohomocysteine <=> H2O + Selenocystathionine in the cytosol. L-Serine hydro-lyase (adding homocysteine) (EC 4.2.1.22), encoded by micr:BMW26_12730.
- Protein serine + Dolichyl phosphate D-mannose <=> O-D-Mannosylprotein + H+ + Dolichyl phosphate in the cytosol. Dolichyl-phosphate-D-mannose:protein O-D-mannosyltransferase (EC 2.4.1.109), encoded by mim:AKG07_07270.
- Purine + Ribose 1-phosphate => Nebularine + Phosphate in the cytosol. Purine-Nucleoside:Phosphate Ribosyltransferase (EC 2.4.2.1), encoded by mip:AXH82_00730.
- 2-Propyn-1-al + H2O + NAD <=> Propynoate + NADH + 2 H+ in the cytosol. 2-Propyn-1-al:NAD+ oxidoreductase (EC 1.2.1.3), encoded by artp:E5206_02555.
- 2 S + Protein N6-(octanoyl)lysine + S-Adenosyl-L-methionine <=> L-Methionine + H+ + 5'-Deoxyadenosine + Protein N6-(lipoyl)lysine in the cytosol. Protein N6 Octanoyl Lysine Sulfur Sulfurtransferase, encoded by mim:AKG07_03060.
- Dehydroferreirin + NADPH + 2 H+ <=> Ferreirin + NADP in the cytosol. ferreirin:NADP+ oxidoreductase (EC 1.3.1.45), encoded by mhos:CXR34_12325.
- tRNA uridine + C15812 + ATP <=> tRNA containing s2U + C15811 + PPi + AMP in the cytosol. [enzyme]-S-sulfanylcysteine:tRNA-uridine sulfurtransferase(ATP-hydrolysing) (EC 2.8.1.4), encoded by mix:AB663_002419.
- Plastoquinol-9 + 2 Oxidized plastocyanin <=> Plastoquinone A + 2 Reduced plastocyanin + 2 H+ in the cytosol. Plastoquinol:oxidized-plastocyanin oxidoreductase (EC 1.10.9.1), encoded by bfa:Bfae_09350.
- Plastoquinol-1 + 2 Oxidized plastocyanin <=> Plastoquinone-1 + 2 H+ + 2 Reduced plastocyanin in the cytosol. Plastoquinol:oxidized-plastocyanin oxidoreductase (EC 1.10.9.1), encoded by bfa:Bfae_09350.
- Fenchyl alcohol + NAD + H+ <=> NADH + (R)-(+)-Citronellal in the cytosol. alcohol dehydrogenase [NAD(P)+] (EC 1.1.1.71), no gene assigned.
- H2O + NAD + (R)-(+)-Citronellal <=> Decanoate + NADH in the cytosol. Aldehyde Dehydrogenase [Nad(P)+] (EC 1.2.1.5), no gene assigned.
- UTP + Mevalonic acid <=> 5-phosphomevalonate + UDP + H+ in the cytosol. mevalonate kinase (utp), no gene assigned.
- H+ + Glycerol-3-phosphate + Palmitoyl-CoA <=> 1-hexadecanoyl-sn-glycerol 3-phosphate + CoA in the cytosol. Glycerol-3-Phosphate: Acyl-Coa Acyltransferase (16:0) (EC 2.3.1.15), no gene assigned.
- Palmitoyl-CoA + 1-hexadecanoyl-sn-glycerol 3-phosphate <=> 1,2-dihexadecanoyl-sn-glycerol 3-phosphate + CoA in the cytosol. palmitoyl-1-acylglycerol-3-phosphate O-acyltransferase (EC 2.3.1.51), no gene assigned.
- CTP + 1,2-dihexadecanoyl-sn-glycerol 3-phosphate <=> CDP-1,2-dihexadecanoylglycerol + PPi + H+ in the cytosol. CDP-diacylglycerol synthetase (n-C16:0) (EC 2.7.7.41), no gene assigned.
- Glycerol-3-phosphate + CDP-1,2-dihexadecanoylglycerol <=> CMP + Phosphatidylglycerophosphate dihexadecanoyl in the cytosol. Phosphatidylglycerol synthase (n-C16:0) (EC 2.7.8.5), no gene assigned.
- 1,2-Diacyl-sn-glycerol dihexadecanoyl + ATP <=> ADP + 1,2-dihexadecanoyl-sn-glycerol 3-phosphate in the cytosol. diacylglycerol kinase (n-C16:0) (EC 2.7.1.107), no gene assigned.
- 1,2-Diacyl-sn-glycerol ditetradecanoyl + UDP-glucose <=> Monoglucosyl-1,2 dimyristoylglycerol + UDP in the cytosol. myristoyl-UDP-glucosyltransferase (monoglucosyl), no gene assigned.
- UDP-glucose + Monoglucosyl-1,2 dimyristoylglycerol <=> UDP + Diglucosyl-1,2 dimyristoylglycerol in the cytosol. myristoyl-UDP-glucosyltransferase (diglucosyl), no gene assigned.
- H2O + Decanoyl-CoA => CoA + H+ + Decanoate in the cytosol. Decanoyl-Coa Hydrolase (EC 3.1.2.2), no gene assigned.
- ATP + 1,2-Diacyl-sn-glycerol ditetradecanoyl <=> ADP + 1,2-ditetradecanoyl-sn-glycerol 3-phosphate in the cytosol. diacylglycerol kinase (n-C14:0) (EC 2.7.1.107), no gene assigned.
- 1,2-ditetradecanoyl-sn-glycerol 3-phosphate + CTP <=> PPi + H+ + CDP-1,2-ditetradecanoylglycerol in the cytosol. CDP-diacylglycerol synthetase (n-C14:0) (EC 2.7.7.41), no gene assigned.
- CDP-1,2-ditetradecanoylglycerol + Glycerol-3-phosphate <=> Phosphatidylglycerophosphate ditetradecanoyl + CMP in the cytosol. Phosphatidylglycerol synthase (n-C14:0) (EC 2.7.8.5), no gene assigned.
- 1-tetradecanoyl-sn-glycerol 3-phosphate + H+ + Myristoyl-CoA <=> CoA + 1,2-ditetradecanoyl-sn-glycerol 3-phosphate in the cytosol. myristoyl-1-acylglycerol-3-phosphate O-acyltransferase (EC 2.3.1.51), no gene assigned.
- NADPH + O2 + 2 H+ + Palmitoyl-CoA <=> 2 H2O + NADP + Hexadecenoyl-CoA in the cytosol. Palmitoyl-CoA desaturase (n-C16:0CoA -> n-C16:1CoA), no gene assigned.
- Hexadecenoyl-CoA + 7 H2O + 7 NAD + NADPH + 7 O2 + 7 CoA <=> 7 NADH + NADP + 8 Acetyl-CoA + 7 H2O2 + 7 H+ in the cytosol. Fatty acid oxidation (double bond on even num. carbon), peroxisomal, no gene assigned.
- L-2-Amino-4-(hydroxymethylphosphinyl)butanoate + Acetyl-CoA <=> N-Acetylphinothricin + CoA + H+ in the cytosol. acetyl-CoA:phosphinothricin N-acetyltransferase (EC 2.3.1.183), encoded by sge:DWG14_04848.
- Octadecenoyl-CoA + 8 H2O + 8 NAD + NADPH + 8 O2 + 8 CoA <=> 8 NADH + NADP + 9 Acetyl-CoA + 8 H2O2 + 8 H+ in the cytosol. Fatty acid oxidation (double bond on even num. carbon), peroxisomal, no gene assigned.
- 1,2-Dihydroxy-1,2-dihydrophenylacetyl-CoA + 2 H2O + CoA <=> Acetyl-CoA + H+ + (3S)-3-Hydroxyadipyl-CoA + H2 in the cytosol. 1,2-Dihydroxy-1,2-dihydrophenylacetyl-CoA Hydratase/Isomerase/Ketothiolase complex, no gene assigned.
- 0.005 K+ + 0.005 BIOT + 0.005 PAN + 0.005 Pyridoxol + 0.005 Folate + 0.005 Nicotinamide + 0.005 ABEE + 0.005 Riboflavin + 0.005 Thiamin + 0.005 Co2+ + 0.005 Mn2+ + 0.005 Mg + 0.005 Na+ + 0.005 Ca2+ + 0.005 Fe2+ + 0.005 Cl- + 0.005 Acetyl-CoA + 0.0005 CoA + 0.0005 FAD + 0.005 NAD + 0.005 NADH + 0.005 NADP + 0.005 NADPH + 0.005 ATP + 0.005 ADP + 0.5 Phosphate + 0.005 PPi + 0.005 GTP + 0.005 GDP => Cofactor Pool in the cytosol. Cofactor Pool, no gene assigned.
- Neurosporene + H2 => zeta-Carotene in the cytosol. Zeta Carotene Hydrogen Donor Oxygen Oxidoreductase, encoded by aau:AAur_0318.
- O2 + Phenylacetyl-CoA + H2 <=> 1,2-Dihydroxy-1,2-dihydrophenylacetyl-CoA in the cytosol. Phenylacetyl-CoA oxygenase/reductase, no gene assigned.
- 10 H+ + 5 2-C-methyl-D-erythritol2-4-cyclodiphosphate + 2 Reducedferredoxin <=> 5 H2O + 5 1-Hydroxy-2-methyl-2-butenyl 4-diphosphate + 2 Oxidizedferredoxin in the cytosol. E 4 Hydroxy 3 Methylbut 2 En 1 Yl Diphosphate Oxidized Ferredoxin Oxidoreductase Hydrating, no gene assigned.
- NADPH + O2 + 2 H+ + strcoa <=> 2 H2O + NADP + Octadecenoyl-CoA in the cytosol. stearoyl-CoA desaturase (n-C18:0CoA -> n-C18:1CoA), no gene assigned.
- 0.5 CTP + 0.5 UTP + 2 ATP + 0.5 GTP + H2O => RNA transcription + 2 ADP + 2 Phosphate + PPi in the cytosol. RNA transcription, no gene assigned.
- Undecaprenyl-diphospho-N-acetylmuramoyl-(N-acetylglucosamine)-L-alanyl-gamma-D-glutamyl-L-lysyl-D-alanyl-D-alanine + Undecaprenyl-diphospho-N-acetylmuramoyl--N-acetylglucosamine-L-ala-D-glu-meso-2-6-diaminopimeloyl-D-ala-D-ala + 4 ATP + H2O => generic peptidoglycan (mass) + Bactoprenyl diphosphate + 0.5 D-Alanine + 4 ADP + 4 Phosphate in the cytosol. Peptidoglycan synthesis, no gene assigned.
- 0.05 Teichoic acid + 1.5 generic peptidoglycan (mass) => Cell Wall polymer in the cytosol. Gram positive cell wall biosynthesis, no gene assigned.
- dATP + 0.5 dCTP + TTP + 0.5 dGTP + 4 ATP + H2O => DNA replication + 4 ADP + 4 Phosphate + PPi in the cytosol. DNA replication, no gene assigned.
- Glycerol-3-phosphate + Myristoyl-CoA <=> CoA + 1-tetradecanoyl-sn-glycerol 3-phosphate in the cytosol. myristoyl-glycerol-3-phosphate O-acyltransferase (EC 2.3.1.15), no gene assigned.
- UDP-glucose + 1,2-Diacyl-sn-glycerol dihexadecanoyl <=> UDP + Monoglucosyl-1,2 dipalmitoylglycerol in the cytosol. palmitoyl-UDP-glucosyltransferase (monoglucosyl), no gene assigned.
- UDP-glucose + Monoglucosyl-1,2 dipalmitoylglycerol <=> UDP + Diglucosyl-1,2 dipalmitoylglycerol in the cytosol. palmitoyl-UDP-glucosyltransferase (diglucosyl), no gene assigned.
- H2O [extracellular] + ATP [cytosol] + 2 K+ [extracellular] + 3 Na+ [extracellular] <=> ADP [cytosol] + Phosphate [cytosol] + H+ [cytosol] + 2 K+ [cytosol] + 3 Na+ [cytosol]. Sodium Pump (EC 3.6.3.9, 7.2.2.l), no gene assigned.
- N-Acetyl-beta-D-mannosaminyl-1,4-N-acetyl-D- glucosaminyldiphosphoundecaprenol + CDPglycerol => CMP + Teichoic acid in the cytosol. Teichoic acid biosynthesis, no gene assigned.

Genes: noh:G5V57_16060, mip:AXH82_02510, mim:AKG07_06040, mip:AXH82_16690, mip:AXH82_16650, cqf:GBG65_17490, now:GBF35_11770, mfol:DXT68_14260, noa:BKM31_32915, lxy:O159_27230, mix:AB663_001200, aqd:D1816_25410, moy:CVS54_01462, nbr:O3I_019205, micr:BMW26_09080, rhj:HZY79_12550, mip:AXH82_02370, mip:AXH82_11210, mfol:DXT68_07245, mip:AXH82_13795, kst:KSMBR1_2007, moy:CVS54_02442, dal:Dalk_2742, mip:AXH82_03170, ark:D6B99_09295, pcay:FRD00_28285, din:Selin_2550, ccx:COCOR_02309, brn:D1F64_13535, rcp:RCAP_rcc02634, scl:sce1764, des:DSOUD_1479, wsu:WS0344, slac:SKTS_23530, rgr:FZ934_05065, cbot:ATE48_17810, mbu:Mbur_1899, kst:KSMBR1_1896, mbas:ALGA_0544, moy:CVS54_00513, mip:AXH82_08645, mix:AB663_002468, mfol:DXT68_11375, cbol:CGC65_22710, tpz:Tph_c18470, mip:AXH82_12460, aef:GEV26_02180, msed:E3O41_09820, bbt:BBta_6984, bgz:XH91_06245, rpd:RPD_1153, cad:Curi_c25190, mfol:DXT68_14595, cai:Caci_0994, llu:AKJ09_00381, cet:B8281_07060, mim:AKG07_01450, bfz:BAU07_07475, mim:AKG07_12070, moy:CVS54_01938, msed:E3O41_06940, mip:AXH82_14575, moy:CVS54_03591, aym:YM304_30210, this:HZT40_01845, cms:CMS2340, pfla:Pflav_073950, moy:CVS54_01532, mip:AXH82_12815, moy:CVS54_02240, mip:AXH82_04550, htu:Htur_2338, pcay:FRD00_09620, sge:DWG14_01693, hda:BB347_06100, mfol:DXT68_16380, rsa:RSal33209_0845, psty:BFS30_15955, cek:D0B88_00130, mts:MTES_0424, rtr:RTCIAT899_PC01260, lagg:B0E33_10030, mlv:CVS47_02439, mfol:DXT68_12865, mip:AXH82_15840, glu:F0M17_17240, huw:FPZ11_00375, mim:AKG07_07290, apn:Asphe3_40670, mfol:DXT68_03995, agy:ATC03_04620, mfol:DXT68_05575, mgg:MPLG2_0111, hni:W911_04430, mip:AXH82_15365, rhr:CKA34_16450, moy:CVS54_01505, moy:CVS54_03308, chu:CHU_2535, wei:EQG49_11970, paus:NCTC13651_01146, reh:H16_B1699, artp:E5206_14135, mim:AKG07_03995, tdf:H9L22_12400, mhos:CXR34_14970, micr:BMW26_12730, rva:Rvan_0137, ttj:TTHB032, mim:AKG07_07270, mip:AXH82_00730, artp:E5206_02555, sge:DWG14_04848, mip:AXH82_14615, mim:AKG07_03060, mhos:CXR34_12325, aau:AAur_0318, mix:AB663_002419, bfa:Bfae_09350